Organism: Aaosphaeria arxii CBS 175.79. Proteins placed by automatic annotation (unreviewed entries).

Sub-pathway: L-kynurenine from L-tryptophan
Step 2 of 2: arylformamidase (EC 3.5.1.9). Genes: BU24DRAFT_489164 (A0A6A5Y270)
  N-formyl-L-kynurenine + H2O = L-kynurenine + formate + H(+) [RHEA:13009]

Pathway: L-tryptophan degradation via kynurenine pathway (amino-acid degradation) in Aaosphaeria arxii CBS 175.79.
